Glutamate metabolism in Geothrix fermentans DSM 14018
Subsystem of EMBL GEMs Geothrix fermentans DSM 14018, a genome-scale metabolic model of Geothrix fermentans DSM 14018. It holds 4 reactions and 6 genes.
The model file names no subsystems; reactions are grouped by the subsystem or pathway that their identifiers have in BiGG, VMH, KEGG or MetaCyc, so a group may be only a fragment of its pathway.

reaction | equation | compartment | EC | gene rule | PMID
Glutamine synthetase | ATP + L-Glutamate + Ammonium -> ADP + L-Glutamine + H+ + Phosphate | cytosol | 6.3.1.2 | WP_084511999.1 | -
Glutaminase | L-Glutamine + H2O -> L-Glutamate + Ammonium | cytosol | 6.3.5.5 | WP_026852788.1 or WP_052571862.1 | -
Glutamate dehydrogenase  NAD | L-Glutamate + H2O + NAD+ -> 2-Oxoglutarate + H+ + NADH + Ammonium | cytosol | 1.4.1.4 | WP_026852333.1 or WP_026852686.1 or WP_052571797.1 | -
Glutamate dehydrogenase (NADP) | L-Glutamate + H2O + NADP+ <-> 2-Oxoglutarate + H+ + NADPH + Ammonium | cytosol | 1.4.1.4 | WP_026852333.1 or WP_026852686.1 | -

Genes: WP_084511999.1, WP_026852333.1, WP_026852686.1, WP_052571797.1, WP_026852788.1, WP_052571862.1